# Cationic antimicrobial peptide (CAMP) resistance - Chryseobacterium carnipullorum
KEGG pathway ccau01503
Organism: Chryseobacterium carnipullorum (Prokaryotes > Bacteria > Bacteroidota > Chryseobacterium)
Projected from a reference pathway through KEGG orthologs, so not all of it need apply to this organism.
Class: Human Diseases > Drug resistance: antimicrobial

Interactions and regulation (reference wiring, genes placed by orthology):
EG346_01275 [acrA] group (EG346_01275 [acrA], EG346_10735 [acrA], EG346_14400 [acrA], EG346_17855 [acrA], EG346_20135 [acrA], EG346_24220 [acrA], EG346_24940 [acrA]) binds EG346_06280 [tolC] group (EG346_06280 [tolC], EG346_13820 [tolC], EG346_17850 [tolC], EG346_18140 [tolC], EG346_21095 [tolC], EG346_22570 [tolC], EG346_24950 [tolC]).
EG346_11990 [lpxA] activates KDO2-lipid A.

Genes:
EG346_11990: acyl-ACP--UDP-N-acetylglucosamine O-acyltransferase [K00677; EC 2.3.1.129]
EG346_04100: N-acetylmuramoyl-L-alanine amidase [K01448; EC 3.5.1.28]
EG346_01275: efflux RND transporter periplasmic adaptor subunit [K03585]
EG346_10735: efflux RND transporter periplasmic adaptor subunit [K03585]
EG346_14400: efflux RND transporter periplasmic adaptor subunit [K03585]
EG346_17855: efflux RND transporter periplasmic adaptor subunit [K03585]
EG346_20135: efflux RND transporter periplasmic adaptor subunit [K03585]
EG346_24220: efflux RND transporter periplasmic adaptor subunit [K03585]
EG346_24940: efflux RND transporter periplasmic adaptor subunit [K03585]
EG346_20920: peptidylprolyl isomerase [K03767; EC 5.2.1.8]
EG346_04080: PDZ domain-containing protein [K04771; EC 3.4.21.107]
EG346_06280: TolC family protein [K12340]
EG346_13820: TolC family protein [K12340]
EG346_17850: TolC family protein [K12340]
EG346_18140: TolC family protein [K12340]
EG346_21095: TolC family protein [K12340]
EG346_22570: TolC family protein [K12340]
EG346_24950: TolC family protein [K12340]
